Organism: Chelatococcus composti. Proteins placed by automatic annotation (unreviewed entries).

Sub-pathway: isopentenyl diphosphate from 1-deoxy-D-xylulose 5-phosphate
Step 1 of 6: 1-deoxy-D-xylulose-5-phosphate reductoisomerase (EC 1.1.1.267). Genes: dxr (HNQ73_000606, A0A841K2M7)
  2-C-methyl-D-erythritol 4-phosphate + NADP(+) = 1-deoxy-D-xylulose 5-phosphate + NADPH + H(+) [RHEA:13717]
Step 3 of 6: 4-(cytidine 5'-diphospho)-2-C-methyl-D-erythritol kinase (EC 2.7.1.148). Genes: ispE (HNQ73_002132, A0A841KAN8)
  4-CDP-2-C-methyl-D-erythritol + ATP = 4-CDP-2-C-methyl-D-erythritol 2-phosphate + ADP + H(+) [RHEA:18437]
Step 4 of 6: 2-C-methyl-D-erythritol 2,4-cyclodiphosphate synthase (EC 4.6.1.12); 2-C-methyl-D-erythritol 4-phosphate cytidylyltransferase (EC 2.7.7.60). Genes: ispDF (HNQ73_000567, A0A841KCG2)
  4-CDP-2-C-methyl-D-erythritol 2-phosphate = 2-C-methyl-D-erythritol 2,4-cyclic diphosphate + CMP [RHEA:23864]
  2-C-methyl-D-erythritol 4-phosphate + CTP + H(+) = 4-CDP-2-C-methyl-D-erythritol + diphosphate [RHEA:13429]
Step 5 of 6: (E)-4-hydroxy-3-methylbut-2-enyl-diphosphate synthase (flavodoxin) (EC 1.17.7.3). Genes: ispG (HNQ73_001219, A0A841K543)
  (2E)-4-hydroxy-3-methylbut-2-enyl diphosphate + oxidized [flavodoxin] + H2O + 2 H(+) = 2-C-methyl-D-erythritol 2,4-cyclic diphosphate + reduced [flavodoxin] [RHEA:43604]
Step 6 of 6: 4-hydroxy-3-methylbut-2-enyl diphosphate reductase (EC 1.17.7.4). Genes: ispH (HNQ73_002180, A0A841K8W7)
  dimethylallyl diphosphate + 2 oxidized [2Fe-2S]-[ferredoxin] + H2O = (2E)-4-hydroxy-3-methylbut-2-enyl diphosphate + 2 reduced [2Fe-2S]-[ferredoxin] + 2 H(+) [RHEA:24825]
  isopentenyl diphosphate + 2 oxidized [2Fe-2S]-[ferredoxin] + H2O = (2E)-4-hydroxy-3-methylbut-2-enyl diphosphate + 2 reduced [2Fe-2S]-[ferredoxin] + 2 H(+) [RHEA:24488]

Pathway: isopentenyl diphosphate biosynthesis via DXP pathway (isoprenoid biosynthesis) in Chelatococcus composti.
